Organism: Streptomyces hawaiiensis. Proteins placed by automatic annotation (unreviewed entries).

Sub-pathway: D-ribose 5-phosphate from beta-D-ribopyranose
Step 1 of 2: D-ribose pyranase (EC 5.4.99.62). Genes: rbsD (CEB94_15030, A0A6G5REK9)
  beta-D-ribopyranose = beta-D-ribofuranose [RHEA:25432]
Step 2 of 2: ribokinase (EC 2.7.1.15). Genes: rbsK (CEB94_15035, A0A6G5RD51)
  D-ribose + ATP = D-ribose 5-phosphate + ADP + H(+) [RHEA:13697]

Pathway: D-ribose degradation (carbohydrate metabolism) in Streptomyces hawaiiensis.
